Organism: Bifidobacterium erythrocebi. Proteins placed by automatic annotation (unreviewed entries).

Sub-pathway: isocitrate from oxaloacetate
Step 1 of 2: citrate synthase (unknown stereospecificity) (EC 2.3.3.16); citrate (Si)-synthase (EC 2.3.3.1). Genes: G1C98_0374 (A0A7Y0ETC6)
  oxaloacetate + acetyl-CoA + H2O = citrate + CoA + H(+) [RHEA:16845]
Step 2 of 2: aconitate hydratase (EC 4.2.1.3); 2-methylisocitrate dehydratase (EC 4.2.1.99). Genes: G1C98_0637 (A0A7Y0ET30)
  citrate = D-threo-isocitrate [RHEA:10336]
  (2S,3R)-3-hydroxybutane-1,2,3-tricarboxylate = 2-methyl-cis-aconitate + H2O [RHEA:17941]

Sub-pathway: succinate from succinyl-CoA (ligase route)
Step 1 of 1: succinate--CoA ligase (ADP-forming) (EC 6.2.1.5); succinate--CoA ligase (GDP-forming) (EC 6.2.1.4). Genes: sucD (G1C98_0855, A0A7Y0ETG6), sucC (G1C98_0854, A0A7Y0EUC2)
  succinate + ATP + CoA = succinyl-CoA + ADP + phosphate [RHEA:17661]
  GTP + succinate + CoA = succinyl-CoA + GDP + phosphate [RHEA:22120]

Pathway: tricarboxylic acid cycle (carbohydrate metabolism) in Bifidobacterium erythrocebi.
